Nicotinate and nicotinamide metabolism - Streptomyces buecherae
KEGG pathway sby00760
Organism: Streptomyces buecherae (Prokaryotes > Bacteria > Actinomycetota > Streptomyces)
The steps and any description are KEGG's general ones. This genome's genes are matched to them by orthology.
Class: Metabolism > Metabolism of cofactors and vitamins

NAD biosynthesis, aspartate => quinolinate => NAD (module M00115, complete in this genome):
1. L-Aspartate => Iminoaspartate. L-Aspartate + Oxygen <=> Iminoaspartate + Hydrogen peroxide (R00481, EC 1.4.3.16). Catalysed by L-aspartate oxidase: H7H31_18700.
2. Iminoaspartate => Quinolinate. Quinolinate + 2 H2O + Orthophosphate <=> Iminoaspartate + Glycerone phosphate (R04292, EC 2.5.1.72). Catalysed by quinolinate synthase: nadA (H7H31_26710).
3. Quinolinate => Nicotinate D-ribonucleotide. Nicotinate D-ribonucleotide + Diphosphate + CO2 <=> Quinolinate + 5-Phospho-alpha-D-ribose 1-diphosphate (R03348, EC 2.4.2.19). Catalysed by nicotinate-nucleotide pyrophosphorylase (carboxylating): H7H31_18705.
4. Nicotinate D-ribonucleotide <=> Deamino-NAD+. ATP + Nicotinate D-ribonucleotide <=> Diphosphate + Deamino-NAD+ (R03005, EC 2.7.7.18). Catalysed by nicotinate-nucleotide adenylyltransferase: H7H31_24565.
5. Deamino-NAD+ => NAD+. ATP + Deamino-NAD+ + L-Glutamine + H2O <=> AMP + Diphosphate + NAD+ + L-Glutamate (R00257, EC 6.3.5.1). Catalysed by NAD+ synthase (glutamine-hydrolysing): H7H31_26285.

Further reactions:
- Maleic acid <=> Fumarate (R01087, EC 5.2.1.1). Catalysed by maleate isomerase: H7H31_23280.
- Succinate semialdehyde => Succinate. Succinate semialdehyde + NAD+ + H2O <=> Succinate + NADH + H+ (R00713, EC 1.2.1.16). Catalysed by succinate-semialdehyde dehydrogenase / glutarate-semialdehyde dehydrogenase: H7H31_32280, H7H31_20855.
- Succinate semialdehyde => Succinate. Succinate semialdehyde + NADP+ + H2O <=> Succinate + NADPH + H+ (R00714, EC 1.2.1.16, 1.2.1.79). Catalysed by succinate-semialdehyde dehydrogenase / glutarate-semialdehyde dehydrogenase: H7H31_32280, H7H31_20855.
- Nicotinate D-ribonucleotide <=> Nicotinate. Nicotinate D-ribonucleotide + Diphosphate + ADP + Orthophosphate <=> Nicotinate + 5-Phospho-alpha-D-ribose 1-diphosphate + ATP + H2O + H+ (R01724, EC 6.3.4.21). Catalysed by nicotinate phosphoribosyltransferase: H7H31_22930.
- Nicotinate D-ribonucleotide => Nicotinate D-ribonucleoside. Nicotinate D-ribonucleotide + H2O <=> Nicotinate D-ribonucleoside + Orthophosphate (R03346, EC 3.1.3.5). Catalysed by 5'-nucleotidase: H7H31_19505; 5'-nucleotidase: H7H31_23180.
- Nicotinate D-ribonucleoside <=> Nicotinate. Nicotinate D-ribonucleoside + Orthophosphate <=> Nicotinate + alpha-D-Ribose 1-phosphate + H+ (R02295, EC 2.4.2.1). Catalysed by purine-nucleoside phosphorylase: H7H31_21710.
- Deamino-NAD+ => Nicotinate D-ribonucleotide. Deamino-NAD+ + H2O <=> AMP + Nicotinate D-ribonucleotide (R03004, EC 3.6.1.22). Catalysed by NAD+ diphosphatase: nudC (H7H31_10465).
- Nicotinamide => Nicotinate. Nicotinamide + H2O <=> Nicotinate + Ammonia (R01268, EC 3.5.1.19). Catalysed by nicotinamidase/pyrazinamidase: H7H31_22925.
- NAD+ => Nicotinamide D-ribonucleotide. NAD+ + H2O <=> AMP + Nicotinamide D-ribonucleotide (R00103, EC 3.6.1.22). Catalysed by NAD+ diphosphatase: nudC.
- Nicotinamide D-ribonucleotide <=> NAD+. ATP + Nicotinamide D-ribonucleotide <=> Diphosphate + NAD+ (R00137, EC 2.7.7.18). Catalysed by nicotinate-nucleotide adenylyltransferase: H7H31_24565.
- NAD+ => NADP+. ATP + NAD+ <=> ADP + NADP+ (R00104, EC 2.7.1.23). Catalysed by NAD+ kinase: H7H31_28405.
- Nicotinamide D-ribonucleotide => Nicotinate D-ribonucleotide. Nicotinamide D-ribonucleotide + H2O <=> Nicotinate D-ribonucleotide + Ammonia (R02322, EC 3.5.1.42). Catalysed by nicotinamide-nucleotide amidase: H7H31_07455.
- Nicotinamide D-ribonucleotide => Nicotinamide-beta-riboside. Nicotinamide D-ribonucleotide + H2O <=> Nicotinamide-beta-riboside + Orthophosphate (R02323, EC 3.1.3.5). Catalysed by 5'-nucleotidase: H7H31_19505; 5'-nucleotidase: H7H31_23180.
- Nicotinamide-beta-riboside <=> Nicotinamide. Nicotinamide-beta-riboside + Orthophosphate <=> Nicotinamide + alpha-D-Ribose 1-phosphate (R02294, EC 2.4.2.1). Catalysed by purine-nucleoside phosphorylase: H7H31_21710.

Modules complete in this genome:
- NAD biosynthesis, aspartate => quinolinate => NAD (M00115)
